Path2Models BMID000000140961: Lysine biosynthesis
Organism: Burkholderia multivorans (strain ATCC 17616 / 249)
17 reactions and 40 genes.
The model assigns no subsystems; reactions are grouped by the KEGG pathway of their KEGG reaction, so a group may be only a fragment of its pathway. Arrows are two-way because the pipeline did not curate directions.

reaction | equation | compartment | EC | gene rule | PMID
MNXR861_i: ATP:L-aspartate 4-phosphotransferase | ATP + L-aspartate(1-) <=> 4-phosphonato-L-aspartic acid(2-) + ADP | intracellular | 2.7.2.4 | Bmul_1207 or MetaCyc_GIYO_2046_MONOMER | -
MNXR832_i: L-Aspartate-4-semialdehyde:NADP+ oxidoreductase (phosphorylating) | H(+) + 4-phosphonato-L-aspartic acid(2-) + NADPH <=> L-aspartate 4-semialdehyde + NADP(+) + phosphate | intracellular | 1.2.1.11 | Bmul_4626 or MetaCyc_GIYO_3882_MONOMER | -
MNXR3044_i: L-Homoserine:NAD+ oxidoreductase | H(+) + NADH(2-) + L-aspartate 4-semialdehyde <=> L-homoserine zwitterion + NAD(+) | intracellular | 1.1.1.3 | Bmul_1419 | -
MNXR3045_i: L-homoserine:NADP+ oxidoreductase | H(+) + L-aspartate 4-semialdehyde + NADPH <=> L-homoserine zwitterion + NADP(+) | intracellular | 1.1.1.3 | Bmul_1419 or MetaCyc_GIYO_1822_MONOMER | -
MNXR1556_i: 2,3,4,5-Tetrahydrodipicolinate:NADP+ oxidoreductase | H(+) + NADPH + (S)-2,3-dihydrodipicolinate <=> (S)-2,3,4,5-tetrahydrodipicolinate(2-) + NADP(+) | intracellular | 1.3.1.26 | Bmul_2735 or MetaCyc_GIYO_502_MONOMER | -
MNXR15595_i: 2,3,4,5-Tetrahydrodipicolinate:NAD+ oxidoreductase | H(+) + NADH(2-) + (S)-2,3-dihydrodipicolinate <=> (S)-2,3,4,5-tetrahydrodipicolinate(2-) + NAD(+) | intracellular | 1.3.1.26 | Bmul_2735 | -
MNXR5036_i: Succinyl-CoA:2,3,4,5-tetrahydropyridine-2,6-dicarboxylate N-succinyltransferase | H2O + (S)-2,3,4,5-tetrahydrodipicolinate(2-) + succinyl-CoA(5-) <=> CoA + L-2-succinylamino-6-oxoheptanedioate(3-) | intracellular | 2.3.1.117 | Bmul_1247 | -
MNXR32377_i: N-Succinyl-L-2,6-diaminoheptanedioate:2-oxoglutarate amino-transferase | L-2-succinylamino-6-oxoheptanedioate(3-) + L-glutamate <=> N-(3-carboxylatopropionyl)-LL-2,6-diaminopimelate(2-) + 2-oxoglutarate | intracellular | 2.6.1.17 | Bmul_0804 or Bmul_1248 or Bmul_2124 or MetaCyc_GIYO_1997_MONOMER | -
MNXR30562_i: L-2-aminoadipate:2-oxoglutarate aminotransferase | 2-oxoglutarate + L-2-aminoadipate <=> 2-oxoadipate(2-) + L-glutamate | intracellular | 2.6.1.39 | Bmul_0928 or MetaCyc_GIYO_3367_MONOMER or MetaCyc_GIYO_3993_MONOMER or MetaCyc_GIYO_4070_MONOMER or MetaCyc_GIYO_4435_MONOMER or MetaCyc_GIYO_6072_MONOMER | -
MNXR4792_i: N-Succinyl-LL-2,6-diaminoheptanedioate amidohydrolase | succinate(2-) + (2S,6S)-2,6-diaminopimelic acid dizwitterion <=> N-(3-carboxylatopropionyl)-LL-2,6-diaminopimelate(2-) + H2O | intracellular | 3.5.1.18 | Bmul_1245 or MetaCyc_GIYO_2000_MONOMER | -
MNXR15641_i: R04336 | H(+) + H2O + (S)-2,3,4,5-tetrahydrodipicolinate(2-) <=> (S)-2-amino-6-oxopimelate | intracellular | 3.5.99.- | - | -
MNXR61396_i: L-aspartate-4-semialdehyde hydro-lyase [adding pyruvate and cyclizing; (2S,4S)-4-hydroxy-2,3,4,5-tetrahydrodipicolinate-forming] | pyruvate + L-aspartate 4-semialdehyde <=> H(+) + H2O + (4S)-4-hydroxy-2,3,4,5-tetrahydro-(2S)-dipicolinate | intracellular | 4.3.3.-, 4.3.3.7 | Bmul_1179 or Bmul_2941 or Bmul_5264 or Bmul_5988 or MetaCyc_GIYO_3254_MONOMER or MetaCyc_GIYO_5317_MONOMER or MetaCyc_GIYO_293_MONOMER or MetaCyc_GIYO_2073_MONOMER or MetaCyc_GIYO_5535_MONOMER | -
MNXR5251_i: UDP-N-acetylmuramoyl-L-alanyl-D-glutamyl-meso-2,6-diaminoheptanedioate:D-alanyl-D-alanine ligase(ADP-forming) | H(+) + UDP-N-acetylmuramoyl-L-alanyl-D-glutamyl-6-carboxy-L-lysyl-D-alanyl-D-alanine + ADP + phosphate <=> UDP-N-acetylmuramoyl-L-alanyl-D-gamma-glutamyl-meso-2,6-diaminoheptanedioate(4-) + ATP + D-alanyl-D-alanine | intracellular | 6.3.2.10, 6.3.2.15 | Bmul_2840 or MetaCyc_GIYO_398_MONOMER | -
MNXR5186_i: UDP-N-acetylmuramoyl-L-alanyl-D-glutamate:(L)-meso-2,6-diaminoheptanedioate gamma-ligase (ADP-forming) | H(+) + UDP-N-acetylmuramoyl-L-alanyl-D-gamma-glutamyl-meso-2,6-diaminoheptanedioate(4-) + ADP + phosphate <=> ATP + meso-2,6-diaminopimelic acid dizwitterion + UDP-N-acetylmuramoyl-L-alanyl-D-glutamate(4-) | intracellular | 6.3.2.13 | Bmul_2841 or MetaCyc_GIYO_397_MONOMER | -
MNXR1432_i: LL-2,6-Diaminoheptanedioate 2-epimerase | (2S,6S)-2,6-diaminopimelic acid dizwitterion <=> meso-2,6-diaminopimelic acid dizwitterion | intracellular | 5.1.1.7 | Bmul_3080 or MetaCyc_GIYO_152_MONOMER | -
MNXR1430_i: meso-2,6-diaminoheptanedioate carboxy-lyase (L-lysine-forming) | H(+) + meso-2,6-diaminopimelic acid dizwitterion <=> CO(2) + L-lysinium(1+) | intracellular | 4.1.1.20 | Bmul_3725 or MetaCyc_GIYO_4790_MONOMER | -
MNXR3441_i: 2-Hydroxybutane-1,2,4-tricarboxylate hydro-lyase | H2O + but-1-ene-1,2,4-tricarboxylate <=> (2R)-homocitrate | intracellular | 4.2.1.114, 4.2.1.36, 4.2.1.79 | Bmul_3289 or Bmul_4655 | -